A0A8I5ZXH0
Organism: Rattus norvegicus (translated from human by orthology)
Evidence: text mining, prediction, high-throughput screens or automatic expansion of pathway diagrams; not curated as such by hand
Identifier: A0A8I5ZXH0

Text-mined or predicted regulation:
Transcription factors without a cited paper, each regulates transcription of A0A8I5ZXH0: A0A8I5ZMQ8, Egr1, Foxa1, Gata3, Prdm14, Tfap2c [PAZAR, DoRothEA confidence D]; Mbd2 [ReMap, DoRothEA confidence D]